Organism: Enterobacter genomosp. O. Proteins placed by automatic annotation (unreviewed entries).

Member: glycerol-3-phosphate dehydrogenase [NAD(P)(+)] (EC 1.1.1.94); glycerol-3-phosphate dehydrogenase (NAD(+)) (EC 1.1.1.8). Genes: gpsA (AWI28_23080, A0A0X4EGS4)
  sn-glycerol 3-phosphate + NAD(+) = dihydroxyacetone phosphate + NADH + H(+) [RHEA:11092]
  sn-glycerol 3-phosphate + NADP(+) = dihydroxyacetone phosphate + NADPH + H(+) [RHEA:11096]

Pathway: glycerophospholipid metabolism (membrane lipid metabolism) in Enterobacter genomosp. O.
